A KEGG organism pathway
Organism: Cucurbita pepo subsp. pepo (vegetable marrow) (Eukaryotes > Plants > Eudicots > Cucumber family)
The steps and any description are KEGG's general ones. This genome's genes are matched to them by orthology.

## Reactions
GM1 => GM2. GM1 + H2O <=> GM2 + D-Galactose (R06010, EC 3.2.1.23). Catalysed by beta-galactosidase: BGAL17 (111801977).
GM2 => GM3. GM2 + H2O <=> GM3 + N-Acetyl-D-galactosamine (R06004, EC 3.2.1.52). Catalysed by hexosaminidase: HEXO2 (111786162), 111777693, HEXO3 (111805517), 111799224.

Name of this pathway: Glycosphingolipid biosynthesis - ganglio series - Cucurbita pepo subsp. pepo (vegetable marrow)
KEGG pathway cpep00604
Class: Metabolism > Glycan biosynthesis and metabolism
